One subsystem of Path2Models BMID000000141028, a genome-scale metabolic model of Arthroderma benhamiae (strain ATCC MYA-4681 / CBS 112371): 32 reactions and 27 genes.
The model assigns no subsystems; reactions are grouped by the KEGG pathway of their KEGG reaction, so a group may be only a fragment of its pathway. Arrows are two-way because the pipeline did not curate directions.

reaction | equation | compartment | EC | gene rule | PMID
succinyl-CoA:acetoacetate CoA-transferase | acetoacetate + succinyl-CoA(5-) <-> acetoacetyl-CoA(4-) + succinate(2-) | intracellular | 2.8.3.5 | ARB_03474 | -
Acetyl-CoA:acetyl-CoA C-acetyltransferase | CoA + acetoacetyl-CoA(4-) <-> 2 acetyl-CoA(4-) | intracellular | 2.3.1.16, 2.3.1.9 | ARB_01557 or ARB_06392 | -
acetyl-CoA:acetoacetyl-CoA C-acetyltransferase (thioester-hydrolysing, carboxymethyl-forming) | H(+) + CoA + (3S)-3-hydroxy-3-methylglutaryl-CoA(5-) <-> acetoacetyl-CoA(4-) + H2O + acetyl-CoA(4-) | intracellular | 2.3.3.10, 4.1.3.5 | ARB_05511 | -
(S)-3-hydroxy-3-methylglutaryl-CoA acetoacetate-lyase (acetyl-CoA-forming) | acetoacetate + acetyl-CoA(4-) <-> (3S)-3-hydroxy-3-methylglutaryl-CoA(5-) | intracellular | 4.1.3.4 | ARB_04874 | -
(S)-3-Hydroxy-3-methylglutaryl-CoA hydro-lyase (trans-3-methylglutaconyl-CoA-forming) | H2O + 3-methylglutaconyl-CoA <-> (3S)-3-hydroxy-3-methylglutaryl-CoA(5-) | intracellular | 4.2.1.18 | ARB_02909 | -
3-Methylcrotonoyl-CoA:carbon-dioxide ligase (ADP-forming) | H(+) + ADP + phosphate + 3-methylglutaconyl-CoA <-> ATP + 3-methylbut-2-enoyl-CoA + bicarbonate | intracellular | 6.4.1.4 | ARB_00735 or ARB_06921 | -
3-Hydroxyisopentyl-CoA hydro-lyase | H2O + 3-methylbut-2-enoyl-CoA <-> 3-hydroxyisovaleryl-CoA | intracellular | 4.2.1.17 | ARB_06519 | -
3-methylbutanoyl-CoA:(acceptor) 2,3-oxidoreductase | H(+) + isovaleryl-CoA + FAD <-> H(+) + FADH2 + 3-methylbut-2-enoyl-CoA | intracellular | 1.3.8.4, 1.3.8.7, 1.3.99.10, 1.3.99.3 | ARB_00734 or ARB_01517 or ARB_04063 | -
(2S,3S)-3-Hydroxy-2-methylbutanoyl-CoA hydro-liase | H2O + 2-methylbut-2-enoyl-CoA <-> (2S,3S)-3-hydroxy-2-methylbutanoyl-CoA(4-) | intracellular | 4.2.1.17 | ARB_06519 | -
R07599 | 2 H(+) + 3-methyl-2-oxobutanoate + Thiamine diphosphate <-> CO(2) + 2-Methyl-1-hydroxypropyl-TPP | intracellular | 1.2.4.4 | ARB_01968 or ARB_07981 | -
R07600 | H(+) + [Dihydrolipoyllysine-residue (2-methylpropanoyl)transferase] S-(2-methylpropanoyl)dihydrolipoyllysine + Thiamine diphosphate <-> 2-Methyl-1-hydroxypropyl-TPP + Enzyme N6-(lipoyl)lysine | intracellular | 1.2.4.4 | ARB_01968 or ARB_07981 | -
R07604 | H(+) + [Dihydrolipoyllysine-residue (2-methylpropanoyl)transferase] S-(2-methylbutanoyl)dihydrolipoyllysine + Thiamine diphosphate <-> 2-Methyl-1-hydroxybutyl-TPP + Enzyme N6-(lipoyl)lysine | intracellular | 1.2.4.4 | ARB_01968 or ARB_07981 or ARB_00416 | -
R07603 | 2 H(+) + (S)-3-methyl-2-oxovalerate + Thiamine diphosphate <-> CO(2) + 2-Methyl-1-hydroxybutyl-TPP | intracellular | 1.2.4.4 | ARB_01968 or ARB_07981 or ARB_00416 | -
(S)-Methylmalonate semialdehyde:NAD+ oxidoreductase (CoA-propanoylating) | CoA + NAD(+) + (S)-methylmalonate semialdehyde <-> NADH(2-) + CO(2) + propionyl-CoA(4-) | intracellular | 1.2.1.27 | ARB_00146 | -
R07601 | 2 H(+) + 4-methyl-2-oxopentanoate + Thiamine diphosphate <-> CO(2) + 3-Methyl-1-hydroxybutyl-TPP | intracellular | 1.2.4.4 | ARB_01968 or ARB_07981 | -
R07602 | H(+) + [Dihydrolipoyllysine-residue (2-methylpropanoyl)transferase] S-(3-methylbutanoyl)dihydrolipoyllysine + Thiamine diphosphate <-> 3-Methyl-1-hydroxybutyl-TPP + Enzyme N6-(lipoyl)lysine | intracellular | 1.2.4.4 | ARB_01968 or ARB_07981 | -
enzyme N6-(dihydrolipoyl)lysine:NAD+ oxidoreductase | H(+) + NADH(2-) + Enzyme N6-(lipoyl)lysine <-> dihydrolipoylprotein + NAD(+) | intracellular | 1.8.1.4 | ARB_00375 or ARB_02549 or ARB_00416 or ARB_01968 or ARB_07981 or ARB_00670 or ARB_04164 or ARB_05525 | -
(S)-2-methylbutanoyl-CoA:enzyme N6-(dihydrolipoyl)lysine S-(2-methylbutanoyl)transferase | dihydrolipoylprotein + 2-methylbutanoyl-CoA <-> CoA + [Dihydrolipoyllysine-residue (2-methylpropanoyl)transferase] S-(2-methylbutanoyl)dihydrolipoyllysine | intracellular | 2.3.1.168 | ARB_00416 or ARB_01968 or ARB_07981 | -
2-methylpropanoyl-CoA:enzyme N6-(dihydrolipoyl)lysine S-(2-methylpropanoyl)transferase | dihydrolipoylprotein + isobutyryl-CoA <-> CoA + [Dihydrolipoyllysine-residue (2-methylpropanoyl)transferase] S-(2-methylpropanoyl)dihydrolipoyllysine | intracellular | 2.3.1.168 | ARB_00416 | -
3-methylbutanoyl-CoA:enzyme N6-(dihydrolipoyl)lysine S-(3-methylbutanoyl)transferase | dihydrolipoylprotein + isovaleryl-CoA <-> CoA + [Dihydrolipoyllysine-residue (2-methylpropanoyl)transferase] S-(3-methylbutanoyl)dihydrolipoyllysine | intracellular | 2.3.1.168 | ARB_00416 | -
(S)-Methylmalonate semialdehyde:NAD+ oxidoreductase | H2O + NAD(+) + (S)-methylmalonate semialdehyde <-> 2 H(+) + NADH(2-) + methylmalonate(2-) | intracellular | 1.2.1.3 | ARB_01730 | -
L-leucine:NAD+ oxidoreductase (deaminating) | H(+) + NADH(2-) + NH4(+) + 4-methyl-2-oxopentanoate <-> L-leucine zwitterion + H2O + NAD(+) | intracellular | 1.4.1.9 | ARB_01483 or ARB_02672 or ARB_02756 | -
L-Leucine:2-oxoglutarate aminotransferase | 4-methyl-2-oxopentanoate + L-glutamate <-> L-leucine zwitterion + 2-oxoglutarate | intracellular | 2.6.1.42, 2.6.1.6, 2.6.1.67 | ARB_01483 or ARB_02672 or ARB_02756 | -
L-Valine:2-oxoglutarate aminotransferase | 3-methyl-2-oxobutanoate + L-glutamate <-> L-valine zwitterion + 2-oxoglutarate | intracellular | 2.6.1.42, 2.6.1.6 | ARB_01483 or ARB_02672 or ARB_02756 | -
L-Isoleucine:2-oxoglutarate aminotransferase | 2-oxoglutarate + L-isoleucine zwitterion <-> (S)-3-methyl-2-oxovalerate + L-glutamate | intracellular | 2.6.1.42, 2.6.1.67 | ARB_01483 or ARB_02672 or ARB_02756 | -
L-Isoleucine:oxygen oxidoreductase (deaminating) | H2O + L-isoleucine zwitterion + dioxygen <-> NH4(+) + hydrogen peroxide + (S)-3-methyl-2-oxovalerate | intracellular | 1.4.3.2 | ARB_01483 or ARB_02672 or ARB_02756 | -
L-Valine:NAD+ oxidoreductase(deaminating) | H(+) + NADH(2-) + NH4(+) + 3-methyl-2-oxobutanoate <-> L-valine zwitterion + H2O + NAD(+) | intracellular | 1.4.1.23, 1.4.1.9 | ARB_01483 or ARB_02672 or ARB_02756 | -
L-3-amino-isobutanoate:2-oxoglutarate aminotransferase | 2-oxoglutarate + (S)-3-aminoisobutyric acid zwitterion <-> L-glutamate + (S)-methylmalonate semialdehyde | intracellular | 2.6.1.22 | ARB_07120 | -
(S)-3-Hydroxyisobutyryl-CoA hydro-lyase | H2O + methacrylyl-CoA <-> (S)-3-hydroxyisobutyryl-CoA | intracellular | 4.2.1.17 | ARB_06519 | -
(S)-3-Hydroxyisobutyryl-CoA hydrolase | H2O + (S)-3-hydroxyisobutyryl-CoA <-> H(+) + CoA + 3-hydroxy-2-isobutyrate | intracellular | 3.1.2.4 | ARB_03372 | -
2-methylpropanoyl-CoA:(acceptor) 2,3-oxidoreductase | AH2 + methacrylyl-CoA <-> isobutyryl-CoA + an oxidized electron acceptor | intracellular | 1.3.8.1, 1.3.8.7, 1.3.99.-, 1.3.99.12 | ARB_01517 or ARB_04063 | -
(S)-2-methylbutanoyl-CoA:acceptor 2,3-oxidoreductase | AH2 + 2-methylbut-2-enoyl-CoA <-> 2-methylbutanoyl-CoA + an oxidized electron acceptor | intracellular | 1.3.8.1, 1.3.8.7, 1.3.99.12, 1.3.99.2, 1.3.99.3 | ARB_01517 or ARB_04063 | -

Subsystem: Valine, leucine and isoleucine degradation